Gut microbiome atlas model msp_1388: Sulfur metabolism
Organism: unclassified Coprococcus (metagenomic species pangenome msp_1388)
3 reactions.
The model file names no subsystems; reactions are grouped by the subsystem or pathway that their identifiers have in BiGG, VMH, KEGG or MetaCyc, so a group may be only a fragment of its pathway.

- H2O + 3-phosphoadenylylsulfate -> Phosphate + H+ + APS in the cytosol. 3'-Phospho-5'-adenylyl sulfate 3'(2')-phosphohydrolase (EC 3.1.3.7), no gene assigned.
- H2O + O2 + Sulfite -> H2O2 + Sulfate + H+ in the cytosol. Sulfite:oxygen oxidoreductase (EC 1.8.3.1), no gene assigned.
- 3 NADPH + 4 H+ + Sulfite -> 3 H2O + 3 NADP + H2S in the cytosol. hydrogen-sulfide:NADP+ oxidoreductase (EC 1.8.1.2, 1.8.2.2), no gene assigned.